Ubiquitin mediated proteolysis - Rousettus aegyptiacus (Egyptian rousette)
KEGG pathway ray04120
Organism: Rousettus aegyptiacus (Egyptian rousette) (Eukaryotes > Animals > Mammals > Chiroptera)
Genes are placed on KEGG's reference pathway by orthology. The organism may not use every step.
Class: Genetic Information Processing > Folding, sorting and degradation

Protein ubiquitination plays an important role in eukaryotic cellular processes. It mainly functions as a signal for 26S proteasome dependent protein degradation. The addition of ubiquitin to proteins being degraded is performed by a reaction cascade consisting of three enzymes, named E1 (ubiquitin activating enzyme), E2 (ubiquitin conjugating enzyme), and E3 (ubiquitin ligase). Each E3 has specificity to its substrate, or proteins to be targeted by ubiquitination. Many E3s are discovered in eukaryotes and they are classified into four types: HECT type, U-box type, single RING-finger type, and multi-subunit RING-finger type. Multi-subunit RING-finger E3s are exemplified by cullin-Rbx E3s and APC/C. They consist of a RING-finger-containing subunit (RBX1 or RBX2) that functions to bind E2s, a scaffold-like cullin molecule, adaptor proteins, and a target recognizing subunit that binds substrates.

Genes:
- UBB (107511054): polyubiquitin-B isoform X2 [K08770]
- UBA52 (107503736): ubiquitin-60S ribosomal protein L40 [K02927]
- 107503842: LOW QUALITY PROTEIN: ubiquitin-like [K02927]
- RPS27A (107519689): ubiquitin-40S ribosomal protein S27a [K02977]
- 107497131: ubiquitin-60S ribosomal protein L40-like [K02977]
- 107504733: LOW QUALITY PROTEIN: ubiquitin-like modifier-activating enzyme 1 [K03178; EC 6.2.1.45]
- 107504734: LOW QUALITY PROTEIN: ubiquitin-like modifier-activating enzyme 1 [K03178; EC 6.2.1.45]
- 107508185: ubiquitin-like modifier-activating enzyme 1 isoform X1 [K03178; EC 6.2.1.45]
- 107510026: ubiquitin-like modifier-activating enzyme 1 isoform X1 [K03178; EC 6.2.1.45]
- UBA1 (107501538): ubiquitin-like modifier-activating enzyme 1 [K03178; EC 6.2.1.45]
- SAE1 (107516009): SUMO-activating enzyme subunit 1 [K10684; EC 6.2.1.45]
- UBA2 (107521419): SUMO-activating enzyme subunit 2 [K10685; EC 6.2.1.45]
- UBA3 (107497447): NEDD8-activating enzyme E1 catalytic subunit isoform X1 [K10686; EC 6.2.1.64]
- UBA7 (107513363): ubiquitin-like modifier-activating enzyme 7 isoform X1 [K10698; EC 6.2.1.45]
- UBA6 (107520512): ubiquitin-like modifier-activating enzyme 6 isoform X1 [K10699; EC 6.2.1.45]
- UBE2A (107506638): ubiquitin-conjugating enzyme E2 A [K10573; EC 2.3.2.23]
- UBE2B (107506802): ubiquitin-conjugating enzyme E2 B [K10574; EC 2.3.2.23]
- UBE2C (107514597): ubiquitin-conjugating enzyme E2 C [K06688; EC 2.3.2.23]
- UBE2D2 (107521568): ubiquitin-conjugating enzyme E2 D2 [K06689; EC 2.3.2.23]
- UBE2D3 (107517894): ubiquitin-conjugating enzyme E2 D3 [K06689; EC 2.3.2.23]
- UBE2D1 (107501473): ubiquitin-conjugating enzyme E2 D1 isoform X1 [K06689; EC 2.3.2.23]
- UBE2E3 (107520627): ubiquitin-conjugating enzyme E2 E3 [K20217; EC 2.3.2.23]
- UBE2E2 (107500041): ubiquitin-conjugating enzyme E2 E2 [K20217; EC 2.3.2.23]
- 107500063: ubiquitin-conjugating enzyme E2 E1 [K20217; EC 2.3.2.23]
- UBE2F (107510598): NEDD8-conjugating enzyme UBE2F [K10687; EC 2.3.2.34]
- UBE2G1 (107507665): ubiquitin-conjugating enzyme E2 G1 [K10575; EC 2.3.2.23]
- UBE2G2 (107510209): ubiquitin-conjugating enzyme E2 G2 isoform X1 [K04555; EC 2.3.2.23]
- UBE2H (107512810): ubiquitin-conjugating enzyme E2 H isoform X1 [K10576; EC 2.3.2.23]
- UBE2I (107506096): SUMO-conjugating enzyme UBC9 [K10577]
- UBE2J1 (107508661): ubiquitin-conjugating enzyme E2 J1 [K10578; EC 2.3.2.23]
- UBE2J2 (107510708): ubiquitin-conjugating enzyme E2 J2 [K04554; EC 2.3.2.23]
- UBE2K (107497761): ubiquitin-conjugating enzyme E2 K isoform X1 [K04649; EC 2.3.2.23]
- UBE2L3 (107497851): ubiquitin-conjugating enzyme E2 L3 isoform X1 [K04552; EC 2.3.2.23]
- UBE2L6 (107518415): ubiquitin/ISG15-conjugating enzyme E2 L6 [K04553; EC 2.3.2.23]
- UBE2M (107500478): NEDD8-conjugating enzyme Ubc12 [K10579; EC 2.3.2.34]
- UBE2N (107517185): ubiquitin-conjugating enzyme E2 N [K10580; EC 2.3.2.23]
- UBE2O (107502221): (E3-independent) E2 ubiquitin-conjugating enzyme [K10581; EC 2.3.2.24]
- UBE2QL1 (107518893): LOW QUALITY PROTEIN: ubiquitin-conjugating enzyme E2Q-like protein 1 [K10582; EC 2.3.2.23]
- UBE2Q1 (107504714): LOW QUALITY PROTEIN: ubiquitin-conjugating enzyme E2 Q1 [K10582; EC 2.3.2.23]
- UBE2Q2 (107500513): ubiquitin-conjugating enzyme E2 Q2 isoform X1 [K10582; EC 2.3.2.23]
- UBE2R2 (107502750): ubiquitin-conjugating enzyme E2 R2 [K02207; EC 2.3.2.23]
- CDC34 (107500949): ubiquitin-conjugating enzyme E2 R1 [K02207; EC 2.3.2.23]
- UBE2S (107515422): ubiquitin-conjugating enzyme E2 S [K10583; EC 2.3.2.23]
- UBE2U (107508520): ubiquitin-conjugating enzyme E2 U [K10584; EC 2.3.2.23]
- UBE2W (107515180): ubiquitin-conjugating enzyme E2 W isoform X1 [K10688; EC 2.3.2.23, 2.3.2.25]
- UBE2Z (107517602): ubiquitin-conjugating enzyme E2 Z [K10585; EC 2.3.2.23]
- BIRC6 (107505747): baculoviral IAP repeat-containing protein 6 isoform X3 [K10586; EC 2.3.2.23]
- UBE3A (107515751): ubiquitin-protein ligase E3A isoform X1 [K10587; EC 2.3.2.26]
- UBE3B (107500126): ubiquitin-protein ligase E3B isoform X1 [K10588; EC 2.3.2.26]
- UBE3C (107518875): ubiquitin-protein ligase E3C isoform X1 [K10589; EC 2.3.2.26]
- SMURF2 (107502145): E3 ubiquitin-protein ligase SMURF2 isoform X2 [K04678; EC 2.3.2.26]
- SMURF1 (107517498): E3 ubiquitin-protein ligase SMURF1 isoform X1 [K04678; EC 2.3.2.26]
- ITCH (107519483): E3 ubiquitin-protein ligase Itchy homolog [K05632; EC 2.3.2.26]
- WWP1 (107514922): LOW QUALITY PROTEIN: NEDD4-like E3 ubiquitin-protein ligase WWP1 [K05633; EC 2.3.2.26]
- WWP2 (107511918): LOW QUALITY PROTEIN: NEDD4-like E3 ubiquitin-protein ligase WWP2 [K05630; EC 2.3.2.26]
- TRIP12 (107504957): E3 ubiquitin-protein ligase TRIP12 isoform X1 [K10590; EC 2.3.2.26]
- NEDD4 (107517544): E3 ubiquitin-protein ligase NEDD4 isoform X1 [K10591; EC 2.3.2.26]
- NEDD4L (107502178): E3 ubiquitin-protein ligase NEDD4-like isoform X1 [K13305; EC 2.3.2.26]
- HUWE1 (107506611): LOW QUALITY PROTEIN: E3 ubiquitin-protein ligase HUWE1 [K10592; EC 2.3.2.26]
- UBR5 (107512221): E3 ubiquitin-protein ligase UBR5 isoform X1 [K10593; EC 2.3.2.26]
- HERC1 (107508989): LOW QUALITY PROTEIN: probable E3 ubiquitin-protein ligase HERC1 [K10594; EC 2.3.2.26]
- HERC2 (107505085): LOW QUALITY PROTEIN: E3 ubiquitin-protein ligase HERC2 [K10595; EC 2.3.2.26]
- HERC3 (107518933): probable E3 ubiquitin-protein ligase HERC3 isoform X1 [K10614; EC 2.3.2.26]
- HERC4 (107501302): probable E3 ubiquitin-protein ligase HERC4 isoform X1 [K10615; EC 2.3.2.26]
- UBE4A (107502261): ubiquitin conjugation factor E4 A isoform X1 [K10596; EC 2.3.2.27]
- UBE4B (107520156): ubiquitin conjugation factor E4 B isoform X2 [K10597; EC 2.3.2.27]
- STUB1 (107506115): E3 ubiquitin-protein ligase CHIP isoform X2 [K09561; EC 2.3.2.27]
- PPIL2 (107497853): peptidyl-prolyl cis-trans isomerase-like 2 [K10598; EC 5.2.1.8]
- PRPF19 (107497348): pre-mRNA-processing factor 19 [K10599; EC 2.3.2.27]
- UBOX5 (107509942): RING finger protein 37 isoform X1 [K10600; EC 2.3.2.27]
- MDM2 (107512674): E3 ubiquitin-protein ligase Mdm2 [K06643; EC 2.3.2.27]
- CBL (107507930): E3 ubiquitin-protein ligase CBL [K04707; EC 2.3.2.27]
- CBLB (107514119): E3 ubiquitin-protein ligase CBL-B isoform X1 [K22517; EC 2.3.2.27]
- CBLC (107505697): LOW QUALITY PROTEIN: E3 ubiquitin-protein ligase CBL-C-like [K22518; EC 2.3.2.27]
- PRKN (107501685): E3 ubiquitin-protein ligase parkin isoform X1 [K04556; EC 2.3.2.31]
- SIAH1 (107512258): E3 ubiquitin-protein ligase SIAH1 isoform X1 [K04506; EC 2.3.2.27]
- PML (107500111): protein PML isoform X1 [K10054; EC 2.3.2.-]
- TRAF6 (107499247): TNF receptor-associated factor 6 [K03175; EC 2.3.2.27]
- MAP3K1 (107518617): mitogen-activated protein kinase kinase kinase 1 isoform X1 [K04416; EC 2.7.11.25]
- COP1 (107515509): E3 ubiquitin-protein ligase RFWD2 isoform X1 [K10143; EC 2.3.2.27]
- RCHY1 (107515308): RING finger and CHY zinc finger domain-containing protein 1 isoform X1 [K10144; EC 2.3.2.27]
- 107504640: baculoviral IAP repeat-containing protein 2/3 [K16060]
- BIRC2 (107504641): baculoviral IAP repeat-containing protein 2 [K16060]
- XIAP (107497750): LOW QUALITY PROTEIN: E3 ubiquitin-protein ligase XIAP [K04725; EC 2.3.2.27]
- BIRC7 (107505775): baculoviral IAP repeat-containing protein 7 [K16061]
- PIAS1 (107508929): E3 SUMO-protein ligase PIAS1 isoform X1 [K04706; EC 2.3.2.-]
- PIAS2 (107512656): E3 SUMO-protein ligase PIAS2 isoform X1 [K16063; EC 2.3.2.-]
- PIAS3 (107509986): E3 SUMO-protein ligase PIAS3 isoform X1 [K16064; EC 2.3.2.-]
- PIAS4 (107510627): LOW QUALITY PROTEIN: E3 SUMO-protein ligase PIAS4 [K16065; EC 2.3.2.27]
- SYVN1 (107497502): E3 ubiquitin-protein ligase synoviolin isoform X1 [K10601; EC 2.3.2.27]
- NHLRC1 (107516284): E3 ubiquitin-protein ligase NHLRC1 [K10602; EC 2.3.2.27]
- AIRE (107510160): autoimmune regulator [K10603]
- MGRN1 (107521681): E3 ubiquitin-protein ligase MGRN1 isoform X1 [K10604; EC 2.3.2.27]
- BRCA1 (107513858): breast cancer type 1 susceptibility protein isoform X1 [K10605; EC 2.3.2.27]
- FANCL (107520915): E3 ubiquitin-protein ligase FANCL [K10606; EC 2.3.2.27]
- MID1 (107508372): E3 ubiquitin-protein ligase Midline-1 isoform X1 [K08285; EC 2.3.2.27]
- TRIM32 (107514485): E3 ubiquitin-protein ligase TRIM32 [K10607; EC 2.3.2.27]
- TRIM37 (107499155): E3 ubiquitin-protein ligase TRIM37 isoform X1 [K10608; EC 2.3.2.27]
- RBX1 (107519712): E3 ubiquitin-protein ligase RBX1 [K03868; EC 2.3.2.32]
- CUL1 (107500535): cullin-1 isoform X1 [K03347]
- SKP1 (107506799): S-phase kinase-associated protein 1 isoform X2 [K03094]
- FBXW11 (107511023): F-box/WD repeat-containing protein 11 isoform X1 [K03362]
- BTRC (107497788): F-box/WD repeat-containing protein 1A isoform X1 [K03362]
- SKP2 (107509711): S-phase kinase-associated protein 2 [K03875]
- FBXW7 (107510750): F-box/WD repeat-containing protein 7 isoform X1 [K10260]
- FBXO2 (107513118): F-box only protein 2 [K10099]
- FBXO4 (107505378): F-box only protein 4 isoform X1 [K10291]
- CUL2 (107520742): cullin-2 isoform X1 [K03870]
- ELOC (107515179): transcription elongation factor B polypeptide 1 isoform X1 [K03872]
- ELOB (107498764): transcription elongation factor B polypeptide 2 [K03873]
- VHL (107498366): von Hippel-Lindau disease tumor suppressor isoform X1 [K03871]
- CUL3 (107499070): cullin-3 isoform X1 [K03869]
- KEAP1 (107515092): kelch-like ECH-associated protein 1 [K10456]
- KLHL9 (107518600): kelch-like protein 9 [K10447]
- KLHL13 (107506668): kelch-like protein 13 isoform X1 [K10447]
- RHOBTB1 (107501468): rho-related BTB domain-containing protein 1 isoform X1 [K07868]
- RHOBTB2 (107509217): rho-related BTB domain-containing protein 2 [K07868]
- CUL4A (107514336): cullin-4A isoform X1 [K10609]
- CUL4B (107498678): cullin-4B isoform X1 [K10609]
- DDB1 (107504749): DNA damage-binding protein 1 [K10610]
- DDB2 (107511851): DNA damage-binding protein 2 [K10140]
- ERCC8 (107506373): DNA excision repair protein ERCC-8 isoform X1 [K10570]
- DET1 (107514178): DET1 homolog [K10571]
- RNF7 (107509411): RING-box protein 2 [K10611]
- CUL5 (107518685): cullin-5 isoform X1 [K10612]
- SOCS1 (107518217): suppressor of cytokine signaling 1 [K04694]
- SOCS3 (107510063): suppressor of cytokine signaling 3 [K04696]
- CUL7 (107501925): LOW QUALITY PROTEIN: cullin-7 [K10613]
- FBXW8 (107513156): F-box/WD repeat-containing protein 8 isoform X1 [K10264]
- ANAPC11 (107520272): anaphase-promoting complex subunit 11 [K03358]
- ANAPC2 (107503100): anaphase-promoting complex subunit 2 [K03349]
- CDC20 (107499504): cell division cycle protein 20 homolog [K03363]
- FZR1 (107520110): fizzy-related protein homolog [K03364]
- ANAPC1 (107509936): anaphase-promoting complex subunit 1 isoform X1 [K03348]
- CDC27 (107508179): cell division cycle protein 27 homolog isoform X1 [K03350]
- ANAPC4 (107515713): anaphase-promoting complex subunit 4 [K03351]
- ANAPC5 (107515244): anaphase-promoting complex subunit 5 [K03352]
- CDC16 (107514354): cell division cycle protein 16 homolog [K03353]
- ANAPC7 (107513236): anaphase-promoting complex subunit 7 isoform X1 [K03354]
- CDC23 (107518724): cell division cycle protein 23 homolog [K03355]
- ANAPC10 (107520347): anaphase-promoting complex subunit 10 isoform X1 [K03357]
- CDC26 (107500750): anaphase-promoting complex subunit CDC26 [K03359]
- ANAPC13 (107508490): anaphase-promoting complex subunit 13 [K12456]
- ANAPC15 (107517377): anaphase-promoting complex subunit 15 [K25228]
- ANAPC16 (107519515): anaphase-promoting complex subunit 16 [K25229]

Related pathways:
- Proteasome
